Molybdopterin biosynthesis in Halolamina pelagica

Class: Cofactor biosynthesis. Proteins placed by automatic annotation (unreviewed entries).

Member: GTP 3',8-cyclase (EC 4.1.99.22). Genes: moaA (SY89_02590, A0A0N8I0B4), moaA (SAMN05216277_101136, A0A1I5M7D0)
  GTP + AH2 + S-adenosyl-L-methionine = (8S)-3',8-cyclo-7,8-dihydroguanosine 5'-triphosphate + 5'-deoxyadenosine + L-methionine + A + H(+) [RHEA:49576]
Other members. Genes: moaC (SY89_02085, A0A0P7GBX4), SY89_00452 (A0A0P7HSS9), SAMN05216277_101534 (A0A1I5N396), SAMN05216277_106130 (A0A1I5SIC4), SAMN05216277_106129 (A0A1I5SIE9)
